A KEGG organism pathway
Organism: Proteus vulgaris (Prokaryotes > Bacteria > Enterobacteria > Proteus)
Derived from the reference map by orthology, which does not show that the pathway is active here.

Reactions:
  Trinitrotoluene => 4-Hydroxylamino-2,6-dinitrotoluene. Trinitrotoluene + 2 NADPH + 2 H+ <=> 4-Hydroxylamino-2,6-dinitrotoluene + 2 NADP+ + H2O (R08014, EC 1.-.-.-). Catalysed by nitroreductase / dihydropteridine reductase: CRN77_16570.
  2,4-Diamino-6-nitrotoluene <=> 2,4-Diamino-6-hydroxylaminotoluene (R08034, EC 1.12.99.6). Catalysed by hydrogenase large subunit: CRN77_00995; hydrogenase small subunit: CRN77_01010.
  Trinitrotoluene => 4-Hydroxylamino-2,6-dinitrotoluene. Trinitrotoluene + 2 NADH + 2 H+ <=> 4-Hydroxylamino-2,6-dinitrotoluene + 2 NAD+ + H2O (R08017, EC 1.-.-.-). Catalysed by nitroreductase / dihydropteridine reductase: CRN77_16570.
  Trinitrotoluene => 2-Hydroxylamino-4,6-dinitrotoluene. Trinitrotoluene + 2 NADH + 2 H+ <=> 2-Hydroxylamino-4,6-dinitrotoluene + 2 NAD+ + H2O (R08042, EC 1.-.-.-). Catalysed by nitroreductase / dihydropteridine reductase: CRN77_16570.

Name of this pathway: Nitrotoluene degradation - Proteus vulgaris
KEGG pathway pvg00633
Class: Metabolism > Xenobiotics biodegradation and metabolism
